EMBL GEMs Pseudothermotoga lettingae TMO: 4 hydroxyphenylacetate catabolism
Organism: Pseudothermotoga lettingae TMO
5 reactions and 1 gene.
The model file names no subsystems; reactions are grouped by the subsystem or pathway that their identifiers have in BiGG, VMH, KEGG or MetaCyc, so a group may be only a fragment of its pathway.

1. 4 hydroxyphenylacetate 3 monooxygenase FADH2 (4HOXPACMOF), EC 1.14.14.9
   Flavin adenine dinucleotide reduced + O2 + 4-Hydroxyphenylacetate -> Flavin adenine dinucleotide oxidized + H2O + 3-4-Dihydroxyphenylacetate  (cytosol)

2. 3 4 dihydroxyphenylacetate 2 3 dioxygenase (DHPDO), EC 1.13.11.15
   O2 + 3-4-Dihydroxyphenylacetate -> H+ + 2-Hydroxy-5-carboxymethylmuconate-Semialdehyde  (cytosol)

3. 4 carboxy 2 hydroxymuconate 6 semialdehyde dehydrogenase (CMCMSAD), EC 1.2.1.60
   H2O + Nicotinamide adenine dinucleotide + 2-Hydroxy-5-carboxymethylmuconate-Semialdehyde -> 2 H+ + Nicotinamide adenine dinucleotide - reduced + 5-Carboxymethyl-2-hydroxymuconate  (cytosol)
   Genes: WP_012003741.1

4. 5 carboxymethyl 2 hydroxymuconate delta isomerase (CMHMI), EC 5.3.3.10
   5-Carboxymethyl-2-hydroxymuconate -> 5-Carboxy-2-oxohept-3-enedioate  (cytosol)

5. 5 carboxy 2 oxohept 3 enedioate decarboxylation (OPTCCL)
   H+ + 5-Carboxy-2-oxohept-3-enedioate -> CO2 + 2-Hydroxyhepta-2-4-dienedioate  (cytosol)